mRNA capping I in Cladosiphon okamuranus
Subsystem of cokagem C.okamuranus carotenoid curated, a genome-scale metabolic model of Cladosiphon okamuranus. It holds 3 reactions and 2 genes.

1. polynucleotide 5'-phosphatase (POLYNUCLEOTIDE-5-PHOSPHATASE-RXN)
   H2O + a 5'-triphospho-purine-[mRNA] -> a 5'-diphospho-purine-[mRNA] + phosphate + H+  (cytosol)
   Genes: g11611.t1

2. mRNA guanylyltransferase (MRNA-GUANYLYLTRANSFERASE-RXN)
   a 5'-diphospho-purine-[mRNA] + 2 H+ + GTP -> diphosphate + a 5'-(5'-triphosphoguanosine)-purine-[mRNA]  (cytosol)
   Genes: g11611.t1

3. guanine-N7 methyltransferase (MRNA-GUANINE-N7--METHYLTRANSFERASE-RXN)
   S-adenosyl-L-methionine + a 5'-(5'-triphosphoguanosine)-purine-[mRNA] -> a 5'-(N7-methyl 5'-triphosphoguanosine)-(purine-ribonucleotide)-[mRNA] + H+ + S-adenosyl-L-homocysteine  (cytosol)
   Genes: g9723.t1

Genes: g9723.t1, g11611.t1